MapMan bin: Protein translocation > mitochondrion > outer mitochondrion membrane SAM insertion system
Species: Oryza sativa ssp. indica
Database: MapMan bin assignment (PLAZA 5.0)
Identifier: 23.2.2
Parent bin: Protein translocation > mitochondrion
Child terms with annotated genes: Protein translocation > mitochondrion > outer mitochondrion membrane SAM insertion system > component SAM/Tob55 (3); Protein translocation > mitochondrion > outer mitochondrion membrane SAM insertion system > component Metaxin (1)

Protein translocation > mitochondrion > outer mitochondrion membrane SAM insertion system > component SAM/Tob55 (3):
OsR498G1119292200.01, OsR498G1220798600.01, OsR498G0511020800.01

Protein translocation > mitochondrion > outer mitochondrion membrane SAM insertion system > component Metaxin (1):
OsR498G0611686700.01
